A KEGG organism pathway
Organism: Kluyveromyces marxianus (Eukaryotes > Fungi > Ascomycetes > Saccharomycetes)
Projected from a reference pathway through KEGG orthologs, so not all of it need apply to this organism.

## Interactions and regulation (reference wiring, genes placed by orthology)
* SEC13/SEC31 binds SEC23/SFB3/SEC24 and SAR1.
* SEC12 activates SAR1.
* ERO1 activates PDI1/MPD1/EPS1.
* YET3 binds SEC61 group (SEC61, SSH1, SBH1, KLMA_60198 [SEC61G]).
* UBX7/SHP1/UBX2 binds CDC48.
* NPL4 binds CDC48 and UFD1.

## Genes
* PDI1 (KLMA_10049): protein disulfide-isomerase [K09580; EC 5.3.4.1]
* UFD1 (KLMA_10112): ubiquitin fusion degradation protein 1 [K14016]
* HRD1 (KLMA_10257): ERAD-associated E3 ubiquitin-protein ligase HRD1 [K10601; EC 2.3.2.27]
* DNAJA1 (KLMA_10321): DnaJ-related protein SCJ1 [K14002]
* DSK2 (KLMA_10585): ubiquitin domain-containing protein DSK2 [K04523]
* MPD1 (KLMA_10614): protein disulfide isomerase MPD1 family protein [K09584; EC 5.3.4.1]
* RAD23 (KLMA_10706): UV excision repair protein RAD23 [K10839]
* KLMA_10751: degradation in the endoplasmic reticulum protein 1 [K13989]
* SEC62 (KLMA_10793): translocation protein SEC62 [K12275]
* PNG1 (KLMA_10796): peptide-N(4)-(N-acetyl-beta-glucosaminyl) asparagine amidase [K01456; EC 3.5.1.52]
* NPL4 (KLMA_10812): nuclear protein localization protein 4 [K14015]
* SSE1 (KLMA_10813): uncharacterized protein [K09485]
* CWH41 (KLMA_20048): mannosyl-oligosaccharide glucosidase [K01228; EC 3.2.1.106]
* CUE1 (KLMA_20068): coupling of ubiquitin conjugation to ER degradation protein 1 [K14022]
* FES1 (KLMA_20079): hsp70 nucleotide exchange factor FES1 [K09562]
* OST1 (KLMA_20114): dolichyl-diphosphooligosaccharide--protein glycosyltransferase subunit 1 [K12666]
* GTB1 (KLMA_20123): glucosidase 2 subunit beta [K08288]
* ROT2 (KLMA_20272): glucosidase 2 subunit alpha [K05546; EC 3.2.1.207]
* MNL2 (KLMA_20306): uncharacterized protein [K01230; EC 3.2.1.113]
* SIL1 (KLMA_20353): nucleotide exchange factor SIL1 [K14001]
* KLMA_20382: dolichyl-diphosphooligosaccharide--protein glycosyltransferase subunit SWP1 [K12667]
* SEC61 (KLMA_20424): protein transport protein SEC61 subunit alpha [K10956]
* SSA2 (KLMA_20459): heat shock protein SSA2 [K03283]
* SEC23 (KLMA_20498): protein transport protein SEC23 [K14006]
* KLMA_20645: protein HLJ1 [K09518]
* ERO1 (KLMA_20667): endoplasmic oxidoreductin-1 [K10976; EC 1.8.4.-]
* GRP78 (KLMA_20691): uncharacterized protein [K09490; EC 5.6.1.10]
* KLMA_20822: DnaJ-like chaperone JEM1 [K09523]
* DOA1 (KLMA_30027): protein DOA1 [K14018]
* STT3 (KLMA_30378): dolichyl-diphosphooligosaccharide--protein glycosyltransferase subunit STT3 [K07151; EC 2.4.99.18]
* KLMA_30456: protein translocation protein SEC63 [K09540]
* SEC12 (KLMA_30502): putative guanine nucleotide-exchange factor SED4 [K14003]
* DFM1 (KLMA_30655): DER1-like family member protein 1 [K13989]
* HSP26 (KLMA_40128): heat shock protein 26 [K13993]
* DNAJA2 (KLMA_40140): uncharacterized protein [K09503]
* SFB3 (KLMA_40263): SED5-binding protein 3 [K14007]
* SSM4 (KLMA_40346): protein SSM4 [K10661; EC 2.3.2.27]
* APJ1 (KLMA_40372): J domain-containing protein APJ1 [K09503]
* UBC7 (KLMA_40380): ubiquitin-conjugating enzyme E2-18 kDa [K04555; EC 2.3.2.23]
* YET3 (KLMA_40459): endoplasmic reticulum transmembrane protein 3 [K14009]
* MNS1 (KLMA_40509): endoplasmic reticulum mannosyl-oligosaccharide 1 [K23741; EC 3.2.1.209]
* SAR1 (KLMA_40556): small COPII coat GTPase SAR1 [K07953; EC 3.6.5.-]
* USA1 (KLMA_40573): U1 SNP1-associating protein 1 [K14024]
* OST6 (KLMA_40592): dolichyl-diphosphooligosaccharide-protein glycosyltransferase subunit OST6 [K12669]
* UBX2 (KLMA_40601): UBX domain-containing protein 2 [K14013]
* cal1 (KLMA_50013): uncharacterized protein [K08054]
* UBX7 (KLMA_50054): UBX domain-containing protein 7 [K24348]
* SSH1 (KLMA_50087): uncharacterized protein [K10956]
* KRE5 (KLMA_50103): killer toxin-resistance protein 5 [K11718; EC 2.4.1.-]
* HSP82 (KLMA_50344): ATP-dependent molecular chaperone HSC82 [K04079]
* IRE1 (KLMA_50358): serine/threonine-protein kinase/endoribonuclease IRE1 [K08852; EC 2.7.11.1, 3.1.26.-]
* WBP1 (KLMA_50390): dolichyl-diphosphooligosaccharide--protein glycosyltransferase subunit WBP1 [K12670]
* EPS1 (KLMA_50395): uncharacterized protein [K13996; EC 5.3.4.1]
* SNL1 (KLMA_50469): HSP70 co-chaperone SNL1 [K14017]
* SSB (KLMA_50592): heat shock protein SSB [K03283]
* KLMA_50597: dolichyl-diphosphooligosaccharide--protein glycosyltransferase [K00730]
* SKP1 (KLMA_60103): suppressor of kinetochore protein 1 [K03094]
* LHS1 (KLMA_60191): uncharacterized protein [K09486]
* KLMA_60198: protein transport protein SSS1 [K07342]
* CDC48 (KLMA_60484): cell division control protein 48 [K13525]
* CDC53 (KLMA_60494): cell division control protein 53 [K03347]
* UFD2 (KLMA_60503): ubiquitin conjugation factor E4 [K10597; EC 2.3.2.27]
* SEC31 (KLMA_60508): protein transport protein SEC31 [K14005]
* EMP47 (KLMA_70027): protein EMP47 [K10080]
* OTU1 (KLMA_70040): ubiquitin thioesterase OTU1 [K13719; EC 3.1.2.-]
* HRT1 (KLMA_70161): RING-box protein HRT1 [K03868; EC 2.3.2.32]
* SEC13 (KLMA_70250): protein transport protein SEC13 [K14004]
* HRD3 (KLMA_70251): ERAD-associated E3 ubiquitin-protein ligase component HRD3 [K14023]
* UBC4 (KLMA_70365): ubiquitin-conjugating enzyme E2 4 [K06689; EC 2.3.2.23]
* YOS9 (KLMA_70367): uncharacterized protein [K10088]
* SUI2 (KLMA_80057): eukaryotic translation initiation factor 2 subunit alpha [K03237]
* SEC24 (KLMA_80155): protein transport protein SEC24 [K14007]
* DNAJA1 (KLMA_80173): mitochondrial protein import protein MAS5 [K09503]
* OST3 (KLMA_80204): dolichyl-diphosphooligosaccharide--protein glycosyltransferase subunit 3 [K12669]
* OST2 (KLMA_80229): dolichyl-diphosphooligosaccharide protein glycosyltransferase subunit OST2 [K12668]
* SBH1 (KLMA_80337): protein transport protein Sec61 subunit beta [K09481]
* SHP1 (KLMA_80346): UBX domain-containing protein 1 [K14012]
* UBC6 (KLMA_80362): ubiquitin-conjugating enzyme E2 6 [K04554; EC 2.3.2.23]
* SSA3 (KLMA_80367): heat shock protein SSA3 [K03283]

This pathway is Protein processing in endoplasmic reticulum - Kluyveromyces marxianus.
KEGG pathway kmx04141
Class: Genetic Information Processing > Folding, sorting and degradation
